Pathway: beta-Lactam resistance - Sinorhizobium americanum
KEGG pathway same01501
Organism: Sinorhizobium americanum (Prokaryotes > Bacteria > Alphaproteobacteria > Sinorhizobium)
The steps and any description are KEGG's general ones. This genome's genes are matched to them by orthology.
Class: Human Diseases > Drug resistance: antimicrobial

Interactions and regulation (reference wiring, genes placed by orthology):
  Key: -> activation, -| inhibition, => induced expression, =| repressed expression, --- binding, -+- dissociation, ..> indirect effect, -/- lost interaction, ... state change.
  ampC -| beta-Lactam antibiotics

Genes:
  nagZ (SAMCFNEI73_Ch1658): beta-hexosaminidase NagZ [K01207; EC 3.2.1.52]
  SAMCFNEI73_pC1461: beta-hexosaminidase [K01207; EC 3.2.1.52]
  ampC (SAMCFNEI73_Ch3637): beta-lactamase AmpC [K01467; EC 3.5.2.6]
